D-tagatose 6-phosphate degradation in Niallia endozanthoxylica

Class: Carbohydrate metabolism. Proteins placed by automatic annotation (unreviewed entries).

Sub-pathway: D-glyceraldehyde 3-phosphate and glycerone phosphate from D-tagatose 6-phosphate
Step 1 of 2: tagatose-6-phosphate kinase (EC 2.7.1.144). Genes: pfkB (F4V44_18310, A0A5J5HNY3)
  D-tagatofuranose 6-phosphate + ATP = D-tagatofuranose 1,6-bisphosphate + ADP + H(+) [RHEA:12420]
